Organism: Pseudomonas kairouanensis. Proteins placed by automatic annotation (unreviewed entries).

Sub-pathway: prephenate from chorismate
Step 1 of 1: chorismate mutase (EC 5.4.99.5); prephenate dehydratase (EC 4.2.1.51). Genes: DYL59_02585 (A0A4Z0AYU6)
  chorismate = prephenate [RHEA:13897]
  prephenate + H(+) = 3-phenylpyruvate + CO2 + H2O [RHEA:21648]

Pathway: prephenate biosynthesis (metabolic intermediate biosynthesis) in Pseudomonas kairouanensis.
